Citrate cycle (TCA cycle) in [Clostridium] spiroforme (metagenomic species pangenome msp_0883)
Subsystem of Gut microbiome atlas model msp_0883, a genome-scale metabolic model of [Clostridium] spiroforme (metagenomic species pangenome msp_0883). It holds 11 reactions.
The model file names no subsystems; reactions are grouped by the subsystem or pathway that their identifiers have in BiGG, VMH, KEGG or MetaCyc, so a group may be only a fragment of its pathway.

1. Oxalosuccinate:NADP+ oxidoreductase (decarboxylating), EC 1.1.1.42
   H+ + Oxalosuccinate → CO2 + 2-Oxoglutarate  (cytosol)

2. (S)-malate:NAD+ oxidoreductase, EC 1.1.1.37
   NAD + L-Malate ⇌ NADH + Oxaloacetate + H+  (cytosol)

3. Pyruvate:carbon-dioxide ligase (ADP-forming), EC 6.4.1.1
   ATP + Pyruvate + H2CO3 ⇌ ADP + Phosphate + Oxaloacetate + H+  (cytosol)

4. Citrate oxaloacetate-lyase ((pro-3S)-CH2COO- -> acetyl-CoA), EC 2.3.3.1, 2.3.3.3, 4.1.3.7
   H2O + Acetyl-CoA + Oxaloacetate → CoA + H+ + Citrate  (cytosol)

5. citrate hydro-lyase, EC 4.2.1.3, 4.2.1.4
   Citrate ⇌ H2O + cis-Aconitate  (cytosol)

6. isocitrate hydro-lyase, EC 4.2.1.3
   Isocitrate ⇌ H2O + cis-Aconitate  (cytosol)

7. (S)-Malate hydro-lyase, EC 4.2.1.2
   L-Malate ⇌ H2O + Fumarate  (cytosol)

8. Succinate:ubiquinone oxidoreductase, EC 1.3.5.1
   Succinate + Q ⇌ Fumarate + QH2  (cytosol)

9. Isocitrate:NADP+ oxidoreductase (decarboxylating), EC 1.1.1.42
   NADPH + H+ + Oxalosuccinate → NADP + Isocitrate  (cytosol)

10. Isocitrate:NAD+ oxidoreductase (decarboxylating), EC 1.1.1.41, 1.1.1.286
   NAD + Isocitrate → NADH + CO2 + 2-Oxoglutarate  (cytosol)

11. succinyl-CoA:enzyme N6-(dihydrolipoyl)lysine S-succinyltransferase, EC 2.3.1.61
   Succinyl-CoA + Dihydrolipoamide ⇌ CoA + S-Succinyldihydrolipoamide  (cytosol)